Organism: Endobacter medicaginis. Proteins placed by automatic annotation (unreviewed entries).

Sub-pathway: (R)-lactate from methylglyoxal
Step 1 of 2: lactoylglutathione lyase (EC 4.4.1.5). Genes: FHR90_001074 (A0A850NQK4)
  (R)-S-lactoylglutathione = methylglyoxal + glutathione [RHEA:19069]
Step 2 of 2: hydroxyacylglutathione hydrolase (EC 3.1.2.6). Genes: gloB (FHR90_001989, A0A839V0G6)
  an S-(2-hydroxyacyl)glutathione + H2O = a 2-hydroxy carboxylate + glutathione + H(+) [RHEA:21864]

Pathway: methylglyoxal degradation (secondary metabolite metabolism) in Endobacter medicaginis.
